Organism: Thermoanaerobacter thermohydrosulfuricus WC1. Proteins placed by automatic annotation (unreviewed entries).

Sub-pathway: L-cysteine from L-serine
Step 1 of 2: serine O-acetyltransferase (EC 2.3.1.30). Genes: TthWC1_2466 (M8CUK0)
  L-serine + acetyl-CoA = O-acetyl-L-serine + CoA [RHEA:24560]
Step 2 of 2: cysteine synthase (EC 2.5.1.47). Genes: TthWC1_1737 (M8CNN5), TthWC1_1836 (M8DF29)
  O-acetyl-L-serine + hydrogen sulfide = L-cysteine + acetate [RHEA:14829]

Pathway: L-cysteine biosynthesis (amino-acid biosynthesis) in Thermoanaerobacter thermohydrosulfuricus WC1.
